AMP biosynthesis via de novo pathway in Paenibacillus anaericanus

Class: Purine metabolism. Proteins placed by automatic annotation (unreviewed entries).

Sub-pathway: AMP from IMP
Step 1 of 2: adenylosuccinate synthase (EC 6.3.4.4). Genes: purA (EJP82_07940, A0A3S1BQ98)
  IMP + L-aspartate + GTP = N(6)-(1,2-dicarboxyethyl)-AMP + GDP + phosphate + 2 H(+) [RHEA:15753]
Step 2 of 2: adenylosuccinate lyase (EC 4.3.2.2). Genes: purB (EJP82_15710, A0A433Y7R5)
  (2S)-2-[5-amino-1-(5-phospho-beta-D-ribosyl)imidazole-4-carboxamido]succinate = 5-amino-1-(5-phospho-beta-D-ribosyl)imidazole-4-carboxamide + fumarate [RHEA:23920]
  N(6)-(1,2-dicarboxyethyl)-AMP = fumarate + AMP [RHEA:16853]
